A KEGG organism pathway
Organism: Clupea harengus (Atlantic herring) (Eukaryotes > Animals > Fishes > other Teleostei)
The steps and any description are KEGG's general ones. This genome's genes are matched to them by orthology.

## Genes
- ampd1 (105889758): AMP deaminase 1 isoform X1 [K01490; EC 3.5.4.6]
- ampd2b (105897305): AMP deaminase 2 isoform X1 [K01490; EC 3.5.4.6]
- ampd2a (105900275): AMP deaminase 2 isoform X3 [K01490; EC 3.5.4.6]
- ampd3b (105900778): AMP deaminase 3b [K01490; EC 3.5.4.6]
- atp1a1a.1 (105889580): sodium/potassium-transporting ATPase subunit alpha-1 [K01539; EC 7.2.2.13]
- atp1a1a.4 (105889581): sodium/potassium-transporting ATPase subunit alpha-1 [K01539; EC 7.2.2.13]
- atp1a3a (105892063): sodium/potassium-transporting ATPase subunit alpha-3a [K01539; EC 7.2.2.13]
- atp1a3b (105893530): sodium/potassium-transporting ATPase subunit alpha-3b isoform X1 [K01539; EC 7.2.2.13]
- atp1a2a (105898484): sodium/potassium-transporting ATPase subunit alpha-2 [K01539; EC 7.2.2.13]
- atp1a1b (105899355): sodium/potassium-transporting ATPase subunit alpha-1b [K01539; EC 7.2.2.13]
- atp1b2a (105891446): sodium/potassium-transporting ATPase subunit beta [K01540]
- 105895143: sodium/potassium-transporting ATPase subunit beta [K01540]
- atp1b3a (105899187): sodium/potassium-transporting ATPase subunit beta [K01540]
- atp1b2b (105906656): sodium/potassium-transporting ATPase subunit beta [K01540]
- atp1b3b (105909772): sodium/potassium-transporting ATPase subunit beta [K01540]
- atp1b1b (105911850): sodium/potassium-transporting ATPase subunit beta [K01540]
- atp1b4 (105913104): sodium/potassium-transporting ATPase subunit beta [K01540]
- eno1b (105889213): enolase 1b, (alpha) [K01689; EC 4.2.1.11]
- eno2 (105892018): gamma-enolase [K01689; EC 4.2.1.11]
- eno1a (105899007): enolase 1a, (alpha) isoform X2 [K01689; EC 4.2.1.11]
- 105901657: gamma-enolase [K01689; EC 4.2.1.11]
- eno3 (105904565): beta-enolase [K01689; EC 4.2.1.11]
- 105906673: beta-enolase [K01689; EC 4.2.1.11]
- daam2 (105888549): disheveled-associated activator of morphogenesis 2 [K04512]
- daam1b (105897733): disheveled-associated activator of morphogenesis 1b isoform X1 [K04512]
- daam1a (105899673): LOW QUALITY PROTEIN: disheveled-associated activator of morphogenesis 1 [K04512]
- thbs2a (105890956): thrombospondin-2 isoform X1 [K04659]
- thbs3a (105896172): thrombospondin-3a [K04659]
- thbs2b (105896973): LOW QUALITY PROTEIN: thrombospondin-2 [K04659]
- comp (105900896): cartilage oligomeric matrix protein [K04659]
- thbs4a (105901141): thrombospondin-4a [K04659]
- thbs3b (105901446): thrombospondin-3b [K04659]
- thbs4b (105911071): thrombospondin-4-B [K04659]
- dcn (105897562): decorin [K04660]
- lama1 (105890146): laminin, alpha 1/2 [K05637]
- lama2 (105902125): laminin, alpha 1/2 [K05637]
- actb1 (105910547): actin, cytoplasmic 1 [K05692]
- actb2 (122129504): actin, cytoplasmic 2 [K05692]
- vcla (105911467): vinculin a isoform X1 [K05700]
- vclb (105912901): vinculin b [K05700]
- fn1a (105899465): LOW QUALITY PROTEIN: fibronectin-like [K05717]
- 105893900: integrin beta-1 isoform X1 [K05719]
- mylz3 (105896638): myosin light chain 1 [K05738]
- myl1 (105908014): myosin light chain 1 [K05738]
- diaph1 (105903250): diaphanous 1 [K05740]
- diaph2 (105912581): diaphanous 2 [K05741]
- diaph3 (105911673): diaphanous 3 [K05745]
- tnnc1b (105890642): troponin C, slow skeletal and cardiac muscles [K05865]
- 105893517: troponin C, slow skeletal and cardiac muscles [K05865]
- tnnc1a (105900145): troponin C, slow skeletal and cardiac muscles [K05865]
- sptan1 (105909261): spectrin alpha, non-erythrocytic (fodrin) [K06114]
- 105890945: spectrin beta, non-erythrocytic 1/4/5 [K06115]
- sptbn5 (105896285): spectrin beta, non-erythrocytic 1/4/5 [K06115]
- sptbn1 (105896815): spectrin beta, non-erythrocytic 1/4/5 [K06115]
- 105901494: spectrin beta, non-erythrocytic 1/4/5 [K06115]
- sptbn4b (105909687): spectrin beta, non-erythrocytic 1/4/5 [K06115]
- sptbn4a (122133118): spectrin beta, non-erythrocytic 1/4/5 [K06115]
- 105894028: collagen type I alpha [K06236]
- 105894029: collagen type I alpha [K06236]
- col1a2 (105902040): collagen type I alpha [K06236]
- col1a1b (105909513): collagen type I alpha [K06236]
- col1a1a (122130930): collagen type I alpha [K06236]
- col4a2 (105893298): collagen alpha-2(IV) chain isoform X2 [K06237]
- col4a1 (105893319): collagen alpha-1(IV) chain [K06237]
- col4a5 (105895447): collagen alpha-5(IV) chain isoform X1 [K06237]
- col4a6 (105895448): collagen alpha-6(IV) chain isoform X1 [K06237]
- 105899158: collagen alpha-4(IV) chain-like [K06237]
- 105899159: collagen alpha-5(IV) chain-like [K06237]
- col4a4 (105909275): collagen alpha-4(IV) chain-like [K06237]
- col6a2 (105896655): collagen alpha-2(VI) chain [K06238]
- col6a1 (105896656): collagen alpha-1(VI) chain [K06238]
- 105899358: collagen alpha-3(VI) chain [K06238]
- col6a3 (105905878): uncharacterized protein col6a3 [K06238]
- 105908879: collagen alpha-6(VI) chain-like [K06238]
- col6a4a (105908881): collagen alpha-6(VI) chain [K06238]
- 105912668: collagen alpha-2(VI) chain-like [K06238]
- 116222528: collagen alpha-1(VI) chain-like [K06238]
- 122129485: collagen alpha-2(VI) chain-like [K06238]
- agrn (105898943): agrin [K06254]
- hspg2 (105906829): basement membrane-specific heparan sulfate proteoglycan core protein isoform X1 [K06255]
- dag1 (105908864): dystroglycan 1 [K06265]
- tln1 (105894609): talin-1 isoform X1 [K06271]
- tln2b (105905599): talin-2 isoform X1 [K06271]
- zyx (105901687): zyxin [K06273]
- itga2b (105890686): integrin alpha-IIb [K06476]
- itga1 (105894587): integrin alpha-1 [K06480]
- 116222777: integrin alpha-1 [K06480]
- 105894588: integrin alpha-2-like [K06481]
- 105894591: integrin alpha-2-like [K06481]
- itga3b (105891188): integrin alpha-3b [K06482]
- 105907859: integrin alpha-3-like [K06482]
- itga4 (105905890): integrin alpha-4 [K06483]
- 105895850: integrin alpha-5-like [K06484]
- itga5 (105906789): integrin alpha-5-like [K06484]
- 105900096: integrin alpha-6-like [K06485]
- itga6a (105907917): integrin alpha-6 [K06485]
- 105911792: integrin alpha-6-like isoform X1 [K06485]
- 105901367: integrin alpha-V-like isoform X1 [K06487]
- itgav (105905947): integrin alpha-V [K06487]
- 105888812: integrin beta-3-like [K06493]
- itgb3a (105890699): integrin beta-3a [K06493]
- itgb4 (105896460): integrin beta-4 isoform X1 [K06525]
- itga7 (105900693): integrin alpha-7 isoform X1 [K06583]
- itga8 (105891009): integrin alpha 8 [K06584]
- itga9 (105892863): integrin alpha 9 [K06585]
- itga10 (105906727): integrin alpha 10 [K06586]
- 105892527: integrin alpha 11 [K06587]
- itga11a (105906468): integrin alpha 11 [K06587]
- itgb5 (105893192): integrin beta-5 [K06588]
- itgb6 (105911914): integrin beta-6 [K06589]
- 105896201: integrin beta-7-like isoform X2 [K06590]
- 105897275: integrin beta-7-like isoform X1 [K06590]
- itgb8 (105903729): integrin beta-8 [K06591]
- fbn1 (105889114): fibrillin 1 [K06825]
- 105890319: nidogen (entactin) [K06826]
- nid2a (105896969): nidogen (entactin) [K06826]
- nid1a (105902334): nidogen (entactin) [K06826]
- 122129922: nidogen (entactin) [K06826]
- 105900511: desmoglein-2-like isoform X1 [K07597]
- dsg2.1 (105907102): desmoglein-2-like [K07597]
- 116222084: desmoglein-2-like [K07597]
- 105900509: desmocollin-2 [K07601]
- dsc2l (105907103): desmocollin 2 like [K07601]
- 105905621: vimentin-like [K07606]
- 105905633: vimentin-like [K07606]
- 105905643: vimentin-like [K07606]
- viml (105906980): vimentin like [K07606]
- vim (105910903): vimentin [K07606]
- 105911470: vimentin-like [K07606]
- 116222854: vimentin-like [K07606]
- 116222855: glial fibrillary acidic protein-like [K07606]
- 116222856: vimentin-like [K07606]
- 116222857: vimentin-like [K07606]
- 105892683: desmin [K07610]
- zgc:172323 (105897604): glial fibrillary acidic protein [K07610]
- 116221739: glial fibrillary acidic protein-like [K07610]
- lmnb1 (105890148): lamin B [K07611]
- lmnl3 (105891124): lamin B [K07611]
- lmnb2 (105900998): lamin B [K07611]
- bgnb (105890632): biglycan [K08118]
- bgna (105893645): biglycan [K08118]
- col9a1c (105892002): collagen type IX alpha [K08131]
- col9a3 (105898950): collagen type IX alpha [K08131]
- col9a1a (105903435): collagen type IX alpha [K08131]
- col9a2 (105912497): collagen type IX alpha [K08131]
- capn3a (105899114): calpain-3 [K08573; EC 3.4.22.54]
- ank2a (105903497): ankyrin-2 [K09255]
- 105907238: ankyrin-2 [K09255]
- ank3b (105910504): ankyrin-3 [K09259]
- ank3a (105910563): ankyrin-3 [K09259]
- 105905351: tropomyosin alpha-3 chain-like isoform X1 [K09290]
- tpm2 (122131999): tropomyosin beta chain isoform X1 [K09290]
- csrp2 (105889573): cysteine and glycine-rich protein [K09377]
- csrp3 (105899781): cysteine and glycine-rich protein [K09377]
- csrp1b (105907616): cysteine and glycine-rich protein [K09377]
- csrp1a (122131679): cysteine and glycine-rich protein [K09377]
- jupb (105888679): junction plakoglobin [K10056]
- jupa (105911218): junction plakoglobin a isoform X1 [K10056]
- myl2b (105891597): myosin regulatory light chain 2 [K10351]
- myl2a (105902524): myosin regulatory light chain 2 [K10351]
- myh9b (105898721): myosin-9 isoform X1 [K10352]
- 105898778: myosin-10 isoform X1 [K10352]
- myh11b (105899879): myosin-11 isoform X1 [K10352]
- myh10 (105903420): myosin-10 isoform X1 [K10352]
- myh11a (105903449): myosin-11a isoform X1 [K10352]
- myh9a (105903450): myosin-9a isoform X1 [K10352]
- 105889722: F-actin-capping protein subunit alpha-2 [K10364]
- capza1b (105908131): F-actin-capping protein subunit alpha-1-like [K10364]
- capza1a (105908306): F-actin-capping protein subunit alpha-1a [K10364]
- capzb (105897928): F-actin-capping protein subunit beta isoform X1 [K10365]
- 105899037: F-actin-capping protein subunit beta-like isoform X1 [K10365]
- dmd (105905531): dystrophin [K10366]
- tmod2 (105889143): tropomodulin [K10370]
- tmod4 (105891913): tropomodulin [K10370]
- tmod1 (105903547): tropomodulin [K10370]
- tnni1b (105907665): troponin I type 1b (skeletal, slow) [K10371]
- tnnt1 (105891782): troponin T, slow skeletal muscle [K10372]
- tpm1 (105905587): tropomyosin alpha-1 chain isoform X3 [K10373]
- tpma (105913318): tropomyosin alpha-1 chain [K10373]
- 105907060: tropomyosin 4 [K10375]
- tpm4a (122130194): tropomyosin 4 [K10375]
- dspa (105899310): desmoplakin isoform X1 [K10381]
- pleca (105890370): plectin [K10388]
- 105905367: plectin [K10388]
- trim54 (105892952): tripartite motif-containing protein 54 [K10653]
- trim101 (105906831): tripartite motif containing 101 isoform X1 [K10654]
- trim55b (122131829): tripartite motif-containing protein 55b [K10654]
- trim63a (105896535): E3 ubiquitin-protein ligase TRIM63a [K10655; EC 2.3.2.27]
- trim63b (105905954): E3 ubiquitin-protein ligase TRIM63 [K10655; EC 2.3.2.27]
- tnnc2.1 (105890625): troponin C, skeletal muscle [K12042]
- tnnc2.2 (105890649): troponin C, skeletal muscle [K12042]
- 105900433: troponin I, fast skeletal muscle-like isoform X1 [K12043]
- 105904754: troponin I, fast skeletal muscle-like [K12043]
- 105904755: troponin I, fast skeletal muscle-like [K12043]
- 105904757: troponin I, fast skeletal muscle-like [K12043]
- 105904759: troponin I, fast skeletal muscle isoform X1 [K12043]
- tnnt2a (105889853): troponin T, cardiac muscle [K12045]
- tnnt2e (105897509): troponin T, cardiac muscle [K12045]
- tnnt2c (105900677): troponin T, cardiac muscle [K12045]
- tnnt2b (105907445): troponin T, cardiac muscle [K12045]
- tnnt2d (105913383): troponin T, cardiac muscle [K12045]
- 105904764: troponin T, fast skeletal muscle [K12046]
- tnnt3b (105906454): troponin T, fast skeletal muscle [K12046]
- acta1b (105888581): actin alpha 1, skeletal muscle b [K12314]
- actc2 (105892964): actin, alpha, cardiac muscle 2 [K12314]
- acte1 (105895662): beta-actin-like protein 2 [K12314]
- 105896556: actin, alpha cardiac muscle 2 [K12314]
- actc1a (105899437): actin, alpha cardiac muscle 1a [K12314]
- 105902989: actin, alpha cardiac muscle 1-like [K12314]
- acta1a (105907633): actin alpha 1, skeletal muscle a [K12314]
- actc1b (105908303): actin, alpha cardiac muscle [K12314]
- mybpc1 (105902589): myosin-binding protein C, slow-type [K12557]
- 105891170: myosin-binding protein C, fast-type [K12558]
- mybpc2a (105897669): myosin-binding protein C, fast-type [K12558]
- 105900348: delta-sarcoglycan [K12563]
- sgcg (105909753): gamma-sarcoglycan [K12564]
- sgca (105909100): alpha-sarcoglycan [K12565]
- sgcb (105895254): beta-sarcoglycan [K12566]
- ttn.2 (105905889): titin isoform X1 [K12567; EC 2.7.11.1]
- ttn.1 (105905908): titin isoform X1 [K12567; EC 2.7.11.1]
- mybpc3 (105893037): myosin-binding protein C, cardiac-type [K12568]
- emd (105890641): emerin [K12569]
- lmna (105891937): lamin A/C [K12641]
- pkp2 (105897492): plakophilin 2 [K12642]
- 105909085: myosin regulatory light chain 5 [K12753]
- myl7 (105903590): myosin regulatory light chain 7 [K12754]
- myl9b (122130725): myosin regulatory light polypeptide 9b [K12755]
- mylpfb (105894042): myosin light chain, phosphorylatable, fast skeletal muscle b [K12758]
- mylpfa (105898763): myosin light chain, phosphorylatable, fast skeletal muscle a isoform X2 [K12758]
- fhl1b (105907450): four and a half LIM domains protein 1 [K14365]
- fhl1a (105912240): four and a half LIM domains protein 1 [K14365]
- fhl2a (105893277): four and a half LIM domains protein 2 [K14380]
- fhl2b (105896541): four and a half LIM domains protein 2 [K14380]
- sdc3 (105907659): syndecan 3 [K16337]
- sdc4 (105909984): syndecan 4 [K16338]
- thbs1b (105899428): thrombospondin-1 isoform X1 [K16857]
- thbs1a (105908317): thrombospondin-1-like [K16857]
- 105900116: fibulin-2-like [K17307]
- fbln2 (105909836): fibulin-2 isoform X1 [K17307]
- fbln1 (105913402): fibulin-1 [K17307]
- 122132315: fibulin-1-like [K17307]
- obscnb (105893812): LOW QUALITY PROTEIN: obscurin [K17531; EC 2.7.11.1]
- myh6 (105909580): myosin-6 [K17751]
- neb (105892939): nebulin isoform X1 [K18267]
- syne1b (105909423): nesprin-1 [K19326]
- lbr (105892807): delta(14)-sterol reductase LBR [K19532; EC 1.3.1.70]
- col11a1a (105889392): collagen type V/XI/XXIV/XXVII, alpha [K19721]
- col27a1a (105902469): collagen type V/XI/XXIV/XXVII, alpha [K19721]
- col5a1 (105902554): collagen type V/XI/XXIV/XXVII, alpha [K19721]
- col5a3a (105905700): collagen type V/XI/XXIV/XXVII, alpha [K19721]
- col5a2a (105905911): collagen type V/XI/XXIV/XXVII, alpha [K19721]
- col24a1 (105907751): collagen type V/XI/XXIV/XXVII, alpha [K19721]
- col11a2 (105909020): collagen type V/XI/XXIV/XXVII, alpha [K19721]
- col5a3b (105909539): collagen type V/XI/XXIV/XXVII, alpha [K19721]
- 122129116: collagen type V/XI/XXIV/XXVII, alpha [K19721]
- ldb3b (105896970): PDZ and LIM domain protein 5/6/7 [K19867]
- ldb3a (105900300): PDZ and LIM domain protein 5/6/7 [K19867]
- pdlim7 (105903075): PDZ and LIM domain protein 5/6/7 [K19867]
- pdlim5b (105911769): PDZ and LIM domain protein 5/6/7 [K19867]
- myot (105902639): myotilin [K19875]
- tcap (105890776): telethonin [K19879]
- zmp:0000000930 (122129473): telethonin [K19879]
- 105888795: alpha-actinin-2 [K21073]
- actn3a (105900381): alpha-actinin-3a [K21073]
- actn3b (105902941): alpha-actinin-3b isoform X1 [K21073]
- actn2b (105906101): alpha-actinin-2b isoform X1 [K21073]
- ankrd1a (105902288): ankyrin repeat domain-containing protein 1 [K21433]
- ankrd1b (105905403): ankyrin repeat domain-containing protein 1b [K21433]
- syne3 (105908227): nesprin-3 [K21761]
- mypn (105906107): myopalladin [K22028]
- lmod1b (105901838): leiomodin [K22030]
- lmod3 (105906849): leiomodin [K22030]
- lmod2b (122131904): leiomodin [K22030]
- sspn (105898042): sarcospan [K22194]
- fbn3 (105900940): fibrillin 2/3 [K23342]
- fbn2 (105903604): fibrillin 2/3 [K23342]
- pdlim1 (105890877): PDZ and LIM domain protein 1/2/3/4 [K23353]
- pdlim2 (105895366): PDZ and LIM domain protein 1/2/3/4 [K23353]
- pdlim3b (105901769): PDZ and LIM domain protein 1/2/3/4 [K23353]
- pdlim4 (105907453): PDZ and LIM domain protein 1/2/3/4 [K23353]
- pdlim3a (105907501): PDZ and LIM domain protein 1/2/3/4 [K23353]
- sptbn2 (105912481): spectrin beta, non-erythrocytic 2 [K23932]
- fmnl1b (105892778): formic-like protein [K23957]
- fmnl1a (105898530): formic-like protein [K23957]
- fmnl2a (105902680): formic-like protein [K23957]
- fmnl2b (105907356): formic-like protein [K23957]
- fmnl3 (105912706): formic-like protein [K23957]
- snta1 (105901892): alpha-syntrophin [K24063]
- sntb1 (105899320): beta-syntrophin [K24064]
- sntb2 (105910372): beta-syntrophin [K24064]
- 105897644: myosin heavy chain, fast skeletal muscle-like [K24220]
- 105909373: myosin heavy chain, fast skeletal muscle [K24220]
- 116218990: myosin heavy chain, fast skeletal muscle-like [K24220]
- 122128821: myosin heavy chain, fast skeletal muscle-like [K24220]
- fhl3b (105890391): four and a half LIM domains protein 3 [K24414]
- fhl3a (105897906): four and a half LIM domains protein 3 [K24414]
- nrap (105888862): nebulin-related-anchoring protein [K24421]
- mybpha (105889841): myosin-binding protein H [K24494]
- mybphb (105908104): myosin-binding protein H [K24494]
- myom1b (105894775): myomesin [K24495]
- myom3 (105897752): myomesin [K24495]
- myom1a (105900577): myomesin [K24495]
- myom2a (105903432): myomesin [K24495]
- myom2b (105911528): myomesin [K24495]
- 105896900: nebulette [K25865]
- nebl (105900559): nebulette [K25865]
- dtna (105891324): dystrobrevin alpha [K26998]
- sgce (105904924): epsilon-sarcoglycan [K27061]
- sgcz (105907014): zeta-sarcoglycan [K27062]
- xirp1 (105900631): xin actin-binding repeat-containing protein [K27381]
- xirp2b (105907993): xin actin-binding repeat-containing protein [K27381]
- xirp2a (105911944): xin actin-binding repeat-containing protein [K27381]
- ckma (105890482): creatine kinase M-type [K27382; EC 2.7.3.2]
- ckmb (105899857): creatine kinase M-type [K27382; EC 2.7.3.2]
- zgc:172076 (105907632): creatine kinase M-type [K27382; EC 2.7.3.2]
- flncb (105909553): filamin-C [K27393]
- 105910408: filamin-C [K27393]
- tmem43 (105904952): transmembrane protein 43 [K27488]

The pathway described above: Cytoskeleton in muscle cells - Clupea harengus (Atlantic herring)
KEGG pathway char04820
Class: Cellular Processes > Cell motility
